MapMan bin: Protein translocation > chloroplast > inner envelope TIC translocation system > co-chaperone (Tic40)
Species: Brassica oleracea
Database: MapMan bin assignment (PLAZA 5.0)
Identifier: 23.1.3.3
Parent bin: Protein translocation > chloroplast > inner envelope TIC translocation system

Genes assigned to this bin (2):
- BolC2t06766H
- BolC9t58883H
